L-methionine biosynthesis via salvage pathway in Fundidesulfovibrio magnetotacticus

Class: Amino-acid biosynthesis. Proteins placed by automatic annotation (unreviewed entries).

Sub-pathway: L-methionine from S-methyl-5-thio-alpha-D-ribose 1-phosphate
Step 1 of 6: S-methyl-5-thioribose-1-phosphate isomerase (EC 5.3.1.23). Genes: mtnA (NNJEOMEG_00505, A0A6V8LRC4)
  5-(methylsulfanyl)-alpha-D-ribose 1-phosphate = 5-(methylsulfanyl)-D-ribulose 1-phosphate [RHEA:19989]
